EMBL GEMs Noviherbaspirillum autotrophicum TSA66: Glycine and Serine Metabolism
Organism: Noviherbaspirillum autotrophicum TSA66
11 reactions and 14 genes.
The model file names no subsystems; reactions are grouped by the subsystem or pathway that their identifiers have in BiGG, VMH, KEGG or MetaCyc, so a group may be only a fragment of its pathway.

- L-Alanine + Glyoxylate <-> Glycine + Pyruvate in the cytosol. Alanine glyoxylate aminotransferase  irreversible (EC 2.6.1.44), encoded by WP_040040389.1.
- L-Serine + 5,6,7,8-Tetrahydrofolate <-> Glycine + H2O + 5,10-Methylenetetrahydrofolate in the cytosol. Glycine hydroxymethyltransferase, reversible (EC 2.1.2.1), encoded by WP_040039780.1.
- Acetyl-CoA + Glycine <-> L-2-Amino-3-oxobutanoate + CoA in the cytosol. Glycine C-acetyltransferase (EC 2.3.1.37), encoded by WP_040039634.1.
- NADP+ + D-Serine <-> 2-Aminomalonate semialdehyde + H+ + NADPH in the cytosol. D-serine dehydrogenase, encoded by WP_040039781.1.
- NADP+ + L-Serine <-> 2-Aminomalonate semialdehyde + H+ + NADPH in the cytosol. L-serine dehydrogenase (EC 1.1.1.276), encoded by WP_040039596.1 or WP_040039781.1.
- ATP + (R)-Glycerate -> D-Glycerate 2-phosphate + ADP + H+ in the cytosol. Glycerate kinase (EC 2.7.1.31), encoded by WP_040039952.1.
- 3-Phospho-D-glycerate + NAD+ -> 3-Phosphohydroxypyruvate + H+ + NADH in the cytosol. Phosphoglycerate dehydrogenase (EC 1.1.1.95), encoded by WP_040038804.1 or WP_040041443.1.
- 3-Phosphohydroxypyruvate + L-Glutamate -> 2-Oxoglutarate + O-Phospho-L-serine in the cytosol. Phosphoserine transaminase (EC 2.6.1.52), encoded by WP_040041528.1.
- H2O + O-Phospho-L-serine -> Phosphate + L-Serine in the cytosol. Phosphoserine phosphatase (L-serine) (EC 3.1.3.3), encoded by WP_040040501.1 or WP_040041292.1.
- L-Serine -> Ammonium + Pyruvate in the cytosol. L-serine deaminase (EC 4.3.1.19), encoded by WP_040041317.1 or WP_084199662.1.
- D-Serine -> Ammonium + Pyruvate in the cytosol. D-serine deaminase (EC 4.3.1.18), encoded by WP_040042723.1.